N(7)-methylguanine-tRNA biosynthesis in Rugamonas apoptosis

Class: tRNA modification. Proteins placed by automatic annotation (unreviewed entries).

Member: tRNA (guanine(46)-N(7))-methyltransferase (EC 2.1.1.33). Genes: trmB (H3H39_21630, A0A7W2FDM1)
  guanosine(46) in tRNA + S-adenosyl-L-methionine = N(7)-methylguanosine(46) in tRNA + S-adenosyl-L-homocysteine [RHEA:42708]
